One subsystem of EMBL GEMs Methyloceanibacter caenitepidi Gela4, a genome-scale metabolic model of Methyloceanibacter caenitepidi Gela4: 97 reactions and 40 genes.
The model file names no subsystems; reactions are grouped by the subsystem or pathway that their identifiers have in BiGG, VMH, KEGG or MetaCyc, so a group may be only a fragment of its pathway.

1. 2-Acyl-sn-glycero-3-phosphatidate (n-C14:1) transporter via facilitated diffusion (periplasm)
   2-tetradec-7-enoyl-sn-glycerol 3-phosphate [periplasm] -> 2-tetradec-7-enoyl-sn-glycerol 3-phosphate [cytosol]

2. 2-Acyl-sn-glycero-3-phosphatidate (n-C16:1) transporter via facilitated diffusion (periplasm)
   2-hexadec-9-enoyl-sn-glycerol 3-phosphate [periplasm] -> 2-hexadec-9-enoyl-sn-glycerol 3-phosphate [cytosol]

3. 2-Acyl-sn-glycero-3-phosphoethanolamine (n-C14:1) transporter via facilitated diffusion (periplasm)
   2-Acyl-sn-glycero-3-phosphoethanolamine (n-C14:1) [periplasm] -> 2-Acyl-sn-glycero-3-phosphoethanolamine (n-C14:1) [cytosol]

4. 2-Acyl-sn-glycero-3-phosphoethanolamine (n-C16:0) transporter via facilitated diffusion (periplasm)
   2-Acyl-sn-glycero-3-phosphoethanolamine (n-C16:0) [periplasm] -> 2-Acyl-sn-glycero-3-phosphoethanolamine (n-C16:0) [cytosol]

5. 2-Acyl-sn-glycero-3-phosphoethanolamine (n-C16:1) transporter via facilitated diffusion (periplasm)
   2-Acyl-sn-glycero-3-phosphoethanolamine (n-C16:1) [periplasm] -> 2-Acyl-sn-glycero-3-phosphoethanolamine (n-C16:1) [cytosol]

6. 2-Acyl-sn-glycero-3-phosphoethanolamine (n-C18:0) transporter via facilitated diffusion (periplasm)
   2-Acyl-sn-glycero-3-phosphoethanolamine (n-C18:0) [periplasm] -> 2-Acyl-sn-glycero-3-phosphoethanolamine (n-C18:0) [cytosol]

7. 3OXOADPt LPAREN pp RPAREN
   H+ [periplasm] + 3-Oxoadipate [periplasm] <-> H+ [cytosol] + 3-Oxoadipate [cytosol]

8. 4 hydroxyphenylacetate transport in via proton symport periplasm
   H+ [periplasm] + 4-Hydroxyphenylacetate [periplasm] -> H+ [cytosol] + 4-Hydroxyphenylacetate [cytosol]
   Genes: WP_045364167.1 or WP_052464096.1

9. Acetate reversible transport via proton symport (periplasm)
   Acetate [periplasm] + H+ [periplasm] <-> Acetate [cytosol] + H+ [cytosol]
   Genes: WP_045367621.1

10. Na+/Acetate symport (periplasm)
   Acetate [periplasm] + Sodium [periplasm] <-> Acetate [cytosol] + Sodium [cytosol]
   Genes: WP_045367621.1

11. D-alanyl-D-alanine (DalaDala) transport via ABC system (periplasm)
   ATP [cytosol] + H2O [cytosol] + D-Alanyl-D-alanine [periplasm] -> ADP [cytosol] + D-Alanyl-D-alanine [cytosol] + H+ [cytosol] + Phosphate [cytosol]

12. L-aspartate transport in via proton symport (periplasm)
   L-Aspartate [periplasm] + H+ [periplasm] -> L-Aspartate [cytosol] + H+ [cytosol]
   Genes: WP_045366247.1

13. Butyrate transport via proton symport, reversible (periplasm)
   Butyrate (n-C4:0) [periplasm] + H+ [periplasm] <-> Butyrate (n-C4:0) [cytosol] + H+ [cytosol]
   Genes: WP_045367621.1

14. Butyrate transport via sodium symport (periplasm)
   Butyrate (n-C4:0) [periplasm] + Sodium [periplasm] -> Butyrate (n-C4:0) [cytosol] + Sodium [cytosol]
   Genes: WP_045367621.1

15. Benzoate transport in via proton symport (periplasm)
   H+ [periplasm] + Benzoate [periplasm] -> H+ [cytosol] + Benzoate [cytosol]
   Genes: WP_045364121.1

16. Calcium transport via ABC system (periplasm), EC 3.6.3.8
   ATP [cytosol] + H2O [cytosol] + Calcium [periplasm] -> ADP [cytosol] + Calcium [cytosol] + H+ [cytosol] + Phosphate [cytosol]
   Genes: WP_082025528.1 or WP_082025803.1

17. Cadmium (Cd+2) transport out via proton antiport (periplasm)
   Cadmium [cytosol] + H+ [periplasm] + Potassium [periplasm] -> H+ [cytosol] + Potassium [cytosol] + Cadmium [periplasm]
   Genes: WP_045364990.1 and WP_045365629.1 and WP_052464112.1 and WP_052464174.1

18. L-Cysteinylglycine (Cys-Gly) transport via ABC system (periplasm)
   ATP [cytosol] + H2O [cytosol] + Cys-Gly [periplasm] -> ADP [cytosol] + Cys-Gly [cytosol] + H+ [cytosol] + Phosphate [cytosol]

19. CO2 transporter via diffusion (periplasm)
   CO2 [periplasm] <-> CO2 [cytosol]
   Genes: none (spontaneous)

20. Cobalt transport out via proton antiporter (periplasm)
   Co2+ [cytosol] + H+ [periplasm] + Potassium [periplasm] -> H+ [cytosol] + Potassium [cytosol] + Co2+ [periplasm]
   Genes: WP_045364990.1 and WP_045365629.1 and WP_052464112.1 and WP_052464174.1

21. Chromate transport via ABC system (periplasm)
   ATP [cytosol] + H2O [cytosol] + Chromate [periplasm] -> ADP [cytosol] + H+ [cytosol] + Phosphate [cytosol] + Chromate [cytosol]
   Genes: WP_045365552.1 and WP_045365555.1 and WP_045365558.1 and WP_045365560.1

22. Ethanol reversible transport via diffusion (periplasm)
   Ethanol [periplasm] <-> Ethanol [cytosol]
   Genes: none (spontaneous)

23. Iron (III) transport via ABC system (GTP) (periplasm)
   GTP [cytosol] + H2O [cytosol] + Fe3+ [periplasm] -> Fe3+ [cytosol] + GDP [cytosol] + H+ [cytosol] + Phosphate [cytosol]
   Genes: WP_045363415.1

24. Enterochelin transport2 via ABC system periplasm
   ATP [cytosol] + Enterochelin [cytosol] + H2O [cytosol] -> ADP [cytosol] + H+ [cytosol] + Phosphate [cytosol] + Enterochelin [periplasm]
   Genes: WP_082025700.1

25. Sn-glycerol-3-phosphoethanolamine transport via ABC system (periplasm)
   ATP [cytosol] + H2O [cytosol] + Sn-Glycero-3-phosphoethanolamine [periplasm] -> ADP [cytosol] + Sn-Glycero-3-phosphoethanolamine [cytosol] + H+ [cytosol] + Phosphate [cytosol]

26. Sn-glycerol-3-phosphoglycerol transport via ABC system (periplasm)
   ATP [cytosol] + H2O [cytosol] + Glycerophosphoglycerol [periplasm] -> ADP [cytosol] + Glycerophosphoglycerol [cytosol] + H+ [cytosol] + Phosphate [cytosol]

27. D-galactose transport in via proton symport (periplasm)
   D-Galactose [periplasm] + H+ [periplasm] -> D-Galactose [cytosol] + H+ [cytosol]
   Genes: WP_045364121.1

28. D-galacturonate transport via proton symport, reversible (periplasm)
   D-Galacturonate [periplasm] + H+ [periplasm] <-> D-Galacturonate [cytosol] + H+ [cytosol]
   Genes: WP_045366531.1

29. D-glucose transport in via proton symport (periplasm)
   D-Glucose [periplasm] + H+ [periplasm] -> D-Glucose [cytosol] + H+ [cytosol]
   Genes: WP_045364121.1

30. D-glucuronate transport via proton symport, reversible (periplasm)
   D-Glucuronate [periplasm] + H+ [periplasm] <-> D-Glucuronate [cytosol] + H+ [cytosol]
   Genes: WP_045366531.1

31. L-glutamate transport via proton symport, reversible (periplasm)
   L-Glutamate [periplasm] + H+ [periplasm] <-> L-Glutamate [cytosol] + H+ [cytosol]
   Genes: WP_045366247.1

32. Sn-Glycerol 3-phosphate transport via ABC system (periplasm), EC 3.6.3.20
   ATP [cytosol] + H2O [cytosol] + Glycerol 3-phosphate [periplasm] -> ADP [cytosol] + Glycerol 3-phosphate [cytosol] + H+ [cytosol] + Phosphate [cytosol]

33. Glycerol transport via channel (periplasm)
   Glycerol [cytosol] <-> Glycerol [periplasm]
   Genes: none (spontaneous)

34. Glutathione export via ABC system (cytoplasm to periplasm)
   ATP [cytosol] + Reduced glutathione [cytosol] + H2O [cytosol] -> ADP [cytosol] + H+ [cytosol] + Phosphate [cytosol] + Reduced glutathione [periplasm]
   Genes: WP_045369010.1 and WP_052464838.1

35. Guanine transport via diffusion (periplasm)
   Guanine [periplasm] <-> Guanine [cytosol]

36. H2O transport via diffusion (periplasm)
   H2O [periplasm] <-> H2O [cytosol]
   Genes: WP_045367817.1 (can also be spontaneous)

37. Hydrogen transport diffusion (periplasm)
   H2 [periplasm] <-> H2 [cytosol]
   Genes: none (spontaneous)

38. Hypoxanthine transport (periplasm)
   Hypoxanthine [periplasm] <-> Hypoxanthine [cytosol]

39. ICITt kt
   H+ [periplasm] + Isocitrate [periplasm] <-> H+ [cytosol] + Isocitrate [cytosol]

40. L-isoleucine transport via ABC system (periplasm)
   ATP [cytosol] + H2O [cytosol] + L-Isoleucine [periplasm] -> ADP [cytosol] + H+ [cytosol] + L-Isoleucine [cytosol] + Phosphate [cytosol]
   Genes: WP_045366561.1 and WP_045366563.1 and WP_045366567.1 and WP_052464785.1 and WP_082025572.1

41. KDO(2)-lipid IV A transport via ABC system (periplasm)
   ATP [cytosol] + H2O [cytosol] + KDO(2)-lipid IV(A) [cytosol] -> ADP [cytosol] + H+ [cytosol] + Phosphate [cytosol] + KDO(2)-lipid IV(A) [periplasm]
   Genes: WP_052464121.1

42. L-leucine transport via ABC system (periplasm)
   ATP [cytosol] + H2O [cytosol] + L-Leucine [periplasm] -> ADP [cytosol] + H+ [cytosol] + L-Leucine [cytosol] + Phosphate [cytosol]
   Genes: (WP_045366561.1 and WP_045366563.1 and WP_045366567.1 and WP_082025572.1) or (WP_045366561.1 and WP_045366563.1 and WP_045366567.1 and WP_045368139.1 and WP_082025572.1) or (WP_045366561.1 and WP_045366563.1 and WP_045366567.1 and WP_052464785.1 and WP_082025572.1)

43. Methanol reversible transport via diffusion (periplasm)
   Methanol [periplasm] <-> Methanol [cytosol]
   Genes: none (spontaneous)

44. Methanesulfonate transport via ABC system (periplasm)
   ATP [cytosol] + H2O [cytosol] + Methanesulfonate [periplasm] -> ADP [cytosol] + H+ [cytosol] + Methanesulfonate [cytosol] + Phosphate [cytosol]
   Genes: WP_045365253.1 and WP_045370338.1 and WP_082025815.1

45. Nickel transport out via antiport (periplasm)
   Nickel [cytosol] + H+ [periplasm] + Potassium [periplasm] -> H+ [cytosol] + Potassium [cytosol] + Nickel [periplasm]
   Genes: WP_045364990.1 and WP_045365629.1 and WP_052464112.1 and WP_052464174.1

46. Oxalate:Formate antiporter (periplasm)
   Formate [cytosol] + Oxalate [periplasm] <-> Oxalate [cytosol] + Formate [periplasm]

47. Phosphatidate transport via ABC system (n-C12:0, periplasm)
   ATP [cytosol] + H2O [cytosol] + 1,2-didodecanoyl-sn-glycerol 3-phosphate [cytosol] -> ADP [cytosol] + H+ [cytosol] + Phosphate [cytosol] + 1,2-didodecanoyl-sn-glycerol 3-phosphate [periplasm]
   Genes: WP_052464121.1

48. Phosphatidate transport via ABC system (n-C14:0, periplasm)
   ATP [cytosol] + H2O [cytosol] + 1,2-ditetradecanoyl-sn-glycerol 3-phosphate [cytosol] -> ADP [cytosol] + H+ [cytosol] + Phosphate [cytosol] + 1,2-ditetradecanoyl-sn-glycerol 3-phosphate [periplasm]
   Genes: WP_052464121.1

49. Phosphatidate transport via ABC system (n-C14:1, periplasm)
   ATP [cytosol] + H2O [cytosol] + 1,2-ditetradec-7-enoyl-sn-glycerol 3-phosphate [cytosol] -> ADP [cytosol] + H+ [cytosol] + Phosphate [cytosol] + 1,2-ditetradec-7-enoyl-sn-glycerol 3-phosphate [periplasm]
   Genes: WP_052464121.1

50. Phosphatidate transport via ABC system (n-C16:0, periplasm)
   ATP [cytosol] + H2O [cytosol] + 1,2-dihexadecanoyl-sn-glycerol 3-phosphate [cytosol] -> ADP [cytosol] + H+ [cytosol] + Phosphate [cytosol] + 1,2-dihexadecanoyl-sn-glycerol 3-phosphate [periplasm]
   Genes: WP_052464121.1

51. Phosphatidate transport via ABC system (n-C16:1, periplasm)
   ATP [cytosol] + H2O [cytosol] + 1,2-dihexadec-9-enoyl-sn-glycerol 3-phosphate [cytosol] -> ADP [cytosol] + H+ [cytosol] + Phosphate [cytosol] + 1,2-dihexadec-9-enoyl-sn-glycerol 3-phosphate [periplasm]
   Genes: WP_052464121.1

52. Phosphatidate transport via ABC system (n-C18:0, periplasm)
   ATP [cytosol] + H2O [cytosol] + 1,2-dioctadecanoyl-sn-glycerol 3-phosphate [cytosol] -> ADP [cytosol] + H+ [cytosol] + Phosphate [cytosol] + 1,2-dioctadecanoyl-sn-glycerol 3-phosphate [periplasm]
   Genes: WP_052464121.1

53. Phosphatidate transport via ABC system (n-C18:1, periplasm)
   ATP [cytosol] + H2O [cytosol] + 1,2-dioctadec-11-enoyl-sn-glycerol 3-phosphate [cytosol] -> ADP [cytosol] + H+ [cytosol] + Phosphate [cytosol] + 1,2-dioctadec-11-enoyl-sn-glycerol 3-phosphate [periplasm]
   Genes: WP_052464121.1

54. Phosphatidylethanolamine transport via ABC system (n-C12:0, periplasm)
   ATP [cytosol] + H2O [cytosol] + Phosphatidylethanolamine (didodecanoyl, n-C12:0) [cytosol] -> ADP [cytosol] + H+ [cytosol] + Phosphate [cytosol] + Phosphatidylethanolamine (didodecanoyl, n-C12:0) [periplasm]
   Genes: WP_052464121.1 or WP_082025638.1

55. Phosphatidylethanolamine transport via ABC system (n-C14:0, periplasm)
   ATP [cytosol] + H2O [cytosol] + Phosphatidylethanolamine (ditetradecanoyl, n-C14:0) [cytosol] -> ADP [cytosol] + H+ [cytosol] + Phosphate [cytosol] + Phosphatidylethanolamine (ditetradecanoyl, n-C14:0) [periplasm]
   Genes: WP_052464121.1

56. Phosphatidylethanolamine transport via ABC system (n-C14:1, periplasm)
   ATP [cytosol] + H2O [cytosol] + Phosphatidylethanolamine (ditetradec-7-enoyl, n-C14:1) [cytosol] -> ADP [cytosol] + H+ [cytosol] + Phosphate [cytosol] + Phosphatidylethanolamine (ditetradec-7-enoyl, n-C14:1) [periplasm]
   Genes: WP_052464121.1

57. Phosphatidylethanolamine transport via ABC system (n-C16:0, periplasm)
   ATP [cytosol] + H2O [cytosol] + Phosphatidylethanolamine (dihexadecanoyl, n-C16:0) [cytosol] -> ADP [cytosol] + H+ [cytosol] + Phosphate [cytosol] + Phosphatidylethanolamine (dihexadecanoyl, n-C16:0) [periplasm]
   Genes: WP_052464121.1 or WP_082025638.1

58. Phosphatidylethanolamine transport via ABC system (n-C16:1, periplasm)
   ATP [cytosol] + H2O [cytosol] + Phosphatidylethanolamine (dihexadec-9enoyl, n-C16:1) [cytosol] -> ADP [cytosol] + H+ [cytosol] + Phosphate [cytosol] + Phosphatidylethanolamine (dihexadec-9enoyl, n-C16:1) [periplasm]
   Genes: WP_052464121.1 or WP_082025638.1

59. Phosphatidylethanolamine transport via ABC system (n-C18:0, periplasm)
   ATP [cytosol] + H2O [cytosol] + Phosphatidylethanolamine (dioctadecanoyl, n-C18:0) [cytosol] -> ADP [cytosol] + H+ [cytosol] + Phosphate [cytosol] + Phosphatidylethanolamine (dioctadecanoyl, n-C18:0) [periplasm]
   Genes: WP_052464121.1 or WP_082025638.1

60. Phosphatidylethanolamine transport via ABC system (n-C18:1, periplasm)
   ATP [cytosol] + H2O [cytosol] + Phosphatidylethanolamine (dioctadec-11-enoyl, n-C18:1) [cytosol] -> ADP [cytosol] + H+ [cytosol] + Phosphate [cytosol] + Phosphatidylethanolamine (dioctadec-11-enoyl, n-C18:1) [periplasm]
   Genes: WP_052464121.1 or WP_082025638.1

61. Phosphatidylglycerol transport via ABC system (n-C12:0, periplasm)
   ATP [cytosol] + H2O [cytosol] + Phosphatidylglycerol (didodecanoyl, n-C12:0) [cytosol] -> ADP [cytosol] + H+ [cytosol] + Phosphate [cytosol] + Phosphatidylglycerol (didodecanoyl, n-C12:0) [periplasm]
   Genes: WP_052464121.1

62. Phosphatidylglycerol transport via ABC system (n-C14:0, periplasm)
   ATP [cytosol] + H2O [cytosol] + Phosphatidylglycerol (ditetradecanoyl, n-C14:0) [cytosol] -> ADP [cytosol] + H+ [cytosol] + Phosphate [cytosol] + Phosphatidylglycerol (ditetradecanoyl, n-C14:0) [periplasm]
   Genes: WP_052464121.1

63. Phosphatidylglycerol transport via ABC system (n-C14:1, periplasm)
   ATP [cytosol] + H2O [cytosol] + Phosphatidylglycerol (ditetradec-7-enoyl, n-C14:1) [cytosol] -> ADP [cytosol] + H+ [cytosol] + Phosphate [cytosol] + Phosphatidylglycerol (ditetradec-7-enoyl, n-C14:1) [periplasm]
   Genes: WP_052464121.1

64. Phosphatidylglycerol transport via ABC system (n-C16:0, periplasm)
   ATP [cytosol] + H2O [cytosol] + Phosphatidylglycerol (dihexadecanoyl, n-C16:0) [cytosol] -> ADP [cytosol] + H+ [cytosol] + Phosphate [cytosol] + Phosphatidylglycerol (dihexadecanoyl, n-C16:0) [periplasm]
   Genes: WP_052464121.1

65. Phosphatidylglycerol transport via ABC system (n-C16:1, periplasm)
   ATP [cytosol] + H2O [cytosol] + Phosphatidylglycerol (dihexadec-9-enoyl, n-C16:1) [cytosol] -> ADP [cytosol] + H+ [cytosol] + Phosphate [cytosol] + Phosphatidylglycerol (dihexadec-9-enoyl, n-C16:1) [periplasm]
   Genes: WP_052464121.1

66. Phosphatidylglycerol transport via ABC system (n-C18:0, periplasm)
   ATP [cytosol] + H2O [cytosol] + Phosphatidylglycerol (dioctadecanoyl, n-C18:0) [cytosol] -> ADP [cytosol] + H+ [cytosol] + Phosphate [cytosol] + Phosphatidylglycerol (dioctadecanoyl, n-C18:0) [periplasm]
   Genes: WP_052464121.1

67. Phosphatidylglycerol transport via ABC system (n-C18:1, periplasm)
   ATP [cytosol] + H2O [cytosol] + Phosphatidylglycerol (dioctadec-11-enoyl, n-C18:1) [cytosol] -> ADP [cytosol] + H+ [cytosol] + Phosphate [cytosol] + Phosphatidylglycerol (dioctadec-11-enoyl, n-C18:1) [periplasm]
   Genes: WP_052464121.1

68. Phosphatidylglycerophosphate transport via ABC system (n-C12:0, periplasm)
   ATP [cytosol] + H2O [cytosol] + Phosphatidylglycerophosphate (didodecanoyl, n-C12:0) [cytosol] -> ADP [cytosol] + H+ [cytosol] + Phosphate [cytosol] + Phosphatidylglycerophosphate (didodecanoyl, n-C12:0) [periplasm]
   Genes: WP_052464121.1 or WP_082025638.1

69. Phosphatidylglycerophosphate transport via ABC system (n-C14:0, periplasm)
   ATP [cytosol] + H2O [cytosol] + Phosphatidylglycerophosphate (ditetradecanoyl, n-C14:0) [cytosol] -> ADP [cytosol] + H+ [cytosol] + Phosphate [cytosol] + Phosphatidylglycerophosphate (ditetradecanoyl, n-C14:0) [periplasm]
   Genes: WP_052464121.1

70. Phosphatidylglycerophosphate transport via ABC system (n-C14:1, periplasm)
   ATP [cytosol] + H2O [cytosol] + Phosphatidylglycerophosphate (ditetradec-7-enoyl, n-C14:1) [cytosol] -> ADP [cytosol] + H+ [cytosol] + Phosphate [cytosol] + Phosphatidylglycerophosphate (ditetradec-7-enoyl, n-C14:1) [periplasm]
   Genes: WP_052464121.1

71. Phosphatidylglycerophosphate transport via ABC system (n-C16:0, periplasm)
   ATP [cytosol] + H2O [cytosol] + Phosphatidylglycerophosphate (dihexadecanoyl, n-C16:0) [cytosol] -> ADP [cytosol] + H+ [cytosol] + Phosphate [cytosol] + Phosphatidylglycerophosphate (dihexadecanoyl, n-C16:0) [periplasm]
   Genes: WP_052464121.1 or WP_082025638.1

72. Phosphatidylglycerophosphate transport via ABC system (n-C16:1, periplasm)
   ATP [cytosol] + H2O [cytosol] + Phosphatidylglycerophosphate (dihexadec-9-enoyl, n-C16:1) [cytosol] -> ADP [cytosol] + H+ [cytosol] + Phosphate [cytosol] + Phosphatidylglycerophosphate (dihexadec-9-enoyl, n-C16:1) [periplasm]
   Genes: WP_052464121.1 or WP_082025638.1

73. Phosphatidylglycerophosphate transport via ABC system (n-C18:0, periplasm)
   ATP [cytosol] + H2O [cytosol] + Phosphatidylglycerophosphate (dioctadecanoyl, n-C18:0) [cytosol] -> ADP [cytosol] + H+ [cytosol] + Phosphate [cytosol] + Phosphatidylglycerophosphate (dioctadecanoyl, n-C18:0) [periplasm]
   Genes: WP_052464121.1 or WP_082025638.1

74. Phosphatidylglycerophosphate transport via ABC system (n-C18:1, periplasm)
   ATP [cytosol] + H2O [cytosol] + Phosphatidylglycerophosphate (dioctadec-11-enoyl, n-C18:1) [cytosol] -> ADP [cytosol] + H+ [cytosol] + Phosphate [cytosol] + Phosphatidylglycerophosphate (dioctadec-11-enoyl, n-C18:1) [periplasm]
   Genes: WP_052464121.1 or WP_082025638.1

75. Inorganic diphosphatase (one proton translocation) (periplasm), EC 3.6.1.1
   H2O [cytosol] + Diphosphate [cytosol] -> 2 Phosphate [cytosol] + H+ [periplasm]
   Genes: WP_045366960.1

76. H+/Propionate symporter (periplasm)
   H+ [periplasm] + Propionate (n-C3:0) [periplasm] -> H+ [cytosol] + Propionate (n-C3:0) [cytosol]
   Genes: WP_045367621.1

77. Na+/Propionate symporter (periplasm)
   Sodium [periplasm] + Propionate (n-C3:0) [periplasm] -> Sodium [cytosol] + Propionate (n-C3:0) [cytosol]
   Genes: WP_045367621.1

78. 3-phenylpropionate transport via proton symport, reversible (periplasm)
   H+ [periplasm] + Phenylpropanoate [periplasm] <-> H+ [cytosol] + Phenylpropanoate [cytosol]
   Genes: WP_052464237.1

79. L-Prolinylglycine (Pro-Gly) transport via ABC system (periplasm)
   ATP [cytosol] + H2O [cytosol] + L-Prolinylglycine [periplasm] -> ADP [cytosol] + H+ [cytosol] + Phosphate [cytosol] + L-Prolinylglycine [cytosol]

80. Pyruvate reversible transport via proton symport (periplasm)
   H+ [periplasm] + Pyruvate [periplasm] <-> H+ [cytosol] + Pyruvate [cytosol]
   Genes: WP_045367621.1

81. Pyruvate transport via sodium symport
   Sodium [periplasm] + Pyruvate [periplasm] -> Sodium [cytosol] + Pyruvate [cytosol]
   Genes: WP_045367621.1

82. Salmochelin S4 transport via ABC system periplasm
   ATP [cytosol] + H2O [cytosol] + Salmochelin-S4 [cytosol] -> ADP [cytosol] + H+ [cytosol] + Phosphate [cytosol] + Salmochelin-S4 [periplasm]
   Genes: WP_082025700.1

83. Sulfite transport via ABC system (periplasm)
   ATP [cytosol] + H2O [cytosol] + Sulfite [periplasm] -> ADP [cytosol] + H+ [cytosol] + Phosphate [cytosol] + Sulfite [cytosol]
   Genes: WP_045365552.1 and WP_045365555.1 and WP_045365558.1 and WP_045365560.1

84. Spermidine transport out via proton antiport (periplasm)
   Spermidine [cytosol] + H+ [periplasm] -> H+ [cytosol] + Spermidine [periplasm]
   Genes: WP_045363306.1 and WP_045363342.1

85. D Tartrate facilitated transport periplasm
   D-tartrate [periplasm] <-> D-tartrate [cytosol]

86. Taurine transport via ABC system (periplasm), EC 3.6.3.36
   ATP [cytosol] + H2O [cytosol] + Taurine [periplasm] -> ADP [cytosol] + H+ [cytosol] + Phosphate [cytosol] + Taurine [cytosol]
   Genes: WP_045365253.1 and WP_045370338.1 and WP_082025815.1

87. L-threonine transport via ABC system (periplasm)
   ATP [cytosol] + H2O [cytosol] + L-Threonine [periplasm] -> ADP [cytosol] + H+ [cytosol] + Phosphate [cytosol] + L-Threonine [cytosol]
   Genes: WP_045366561.1 and WP_045366563.1 and WP_045366567.1 and WP_052464785.1 and WP_082025572.1

88. Toluene transport via diffusion
   Toluene [periplasm] <-> Toluene [cytosol]

89. UHBZ1t LPAREN pp RPAREN
   H+ [periplasm] + 4-Hydroxybenzoate [periplasm] <-> 4-Hydroxybenzoate [cytosol] + H+ [cytosol]

90. L-valine transport via ABC system (periplasm)
   ATP [cytosol] + H2O [cytosol] + L-Valine [periplasm] -> ADP [cytosol] + H+ [cytosol] + Phosphate [cytosol] + L-Valine [cytosol]
   Genes: WP_045366561.1 and WP_045366563.1 and WP_045366567.1 and WP_052464785.1 and WP_082025572.1

91. Zinc transport out via antiport (periplasm)
   Zinc [cytosol] + H+ [periplasm] + Potassium [periplasm] -> H+ [cytosol] + Potassium [cytosol] + Zinc [periplasm]
   Genes: WP_045364990.1 and WP_045365629.1 and WP_052464112.1 and WP_052464174.1

92. L-cysteine export via ABC system (cytoplasm to periplasm), EC 3.6.3.21
   ATP [cytosol] + L-Cysteine [cytosol] + H2O [cytosol] -> ADP [cytosol] + H+ [cytosol] + Phosphate [cytosol] + L-Cysteine [periplasm]
   Genes: WP_045369010.1 and WP_052464838.1

93. L-cysteine uptake via ABC system (periplasm), EC 3.6.3.21
   ATP [cytosol] + H2O [cytosol] + L-Cysteine [periplasm] -> ADP [cytosol] + L-Cysteine [cytosol] + H+ [cytosol] + Phosphate [cytosol]

94. Iron (II) transport via ABC system (GTP) (periplasm)
   GTP [cytosol] + H2O [cytosol] + Fe2+ [periplasm] -> Fe2+ [cytosol] + GDP [cytosol] + H+ [cytosol] + Phosphate [cytosol]
   Genes: WP_045363415.1

95. Iron(II) transport out via antiport (periplasm)
   Fe2+ [cytosol] + H+ [periplasm] + Potassium [periplasm] -> H+ [cytosol] + Potassium [cytosol] + Fe2+ [periplasm]
   Genes: WP_045364990.1 and WP_045365629.1 and WP_052464112.1 and WP_052464174.1

96. Indole transport via proton symport, irreversible (periplasm)
   H+ [cytosol] + Indole [cytosol] -> H+ [periplasm] + Indole [periplasm]
   Genes: WP_082025386.1 or (WP_045366731.1 and WP_082025386.1) or (WP_045363598.1 and WP_045366733.1 and WP_082025386.1) or (WP_045366731.1 and WP_045366733.1 and WP_082025386.1)

97. Indole transport via proton symport, reversible (periplasm)
   H+ [periplasm] + Indole [periplasm] <-> H+ [cytosol] + Indole [cytosol]

Genes: WP_045364167.1, WP_052464096.1, WP_045367621.1, WP_045366247.1, WP_045364121.1, WP_082025528.1, WP_082025803.1, WP_045364990.1, WP_045365629.1, WP_052464112.1, WP_052464174.1, WP_045365552.1, WP_045365555.1, WP_045365558.1, WP_045365560.1, WP_045369010.1, WP_052464838.1, WP_045363415.1, WP_082025700.1, WP_045366531.1, WP_045367817.1, WP_045366561.1, WP_045366563.1, WP_045366567.1, WP_052464785.1, WP_082025572.1, WP_082025386.1, WP_045366731.1, WP_045363598.1, WP_045366733.1, WP_052464121.1, WP_045368139.1, WP_045365253.1, WP_045370338.1, WP_082025815.1, WP_082025638.1, WP_045366960.1, WP_052464237.1, WP_045363306.1, WP_045363342.1

Subsystem: Transport, Inner Membrane